Folate biosynthesis in Lelliottia steviae LST-1

Genome GCF_015209785.1 (Gammaproteobacteria); 9 of 9 orthologous groups present.

- FolE, GTP cyclohydrolase I (COG0302; EC 3.5.4.16): INR88_RS16115 (WP_062569460.1, 184 aa)
  GTP + H2O = 7,8-dihydroneopterin 3'-triphosphate + formate + H(+)
- FolE2, GTP cyclohydrolase II (COG1469; EC 3.5.4.16): INR88_RS03430 (WP_193988450.1, 306 aa)
  GTP + H2O = 7,8-dihydroneopterin 3'-triphosphate + formate + H(+)
- NIF3, GTP cyclohydrolase II (COG0327; EC 3.5.4.16): INR88_RS05405 (WP_062570708.1, 250 aa)
  GTP + H2O = 7,8-dihydroneopterin 3'-triphosphate + formate + H(+)
- PhoA, Alkaline phosphatase (COG1785; EC 3.1.3.1): INR88_RS13695 (WP_193987888.1, 598 aa), INR88_RS13700 (WP_062568487.1, 529 aa)
  a phosphate monoester + H2O = an alcohol + phosphate
- FolB, Dihydroneopterin aldolase (COG1539; EC 4.1.2.25): INR88_RS12345 (WP_062568732.1, 118 aa), INR88_RS16110 (WP_062569459.1, 119 aa)
  7,8-dihydroneopterin = 6-hydroxymethyl-7,8-dihydropterin + glycolaldehyde
- FolK, 7,8-dihydro-6-hydroxymethylpterin-pyrophosphokinase (COG0801; EC 2.7.6.3): INR88_RS11825 (WP_193988985.1, 162 aa), INR88_RS12340 (WP_193987780.1, 162 aa)
  6-hydroxymethyl-7,8-dihydropterin + ATP = (7,8-dihydropterin-6-yl)methyl diphosphate + AMP + H(+)
- FolP, Dihydropteroate synthase (COG0294; EC 2.5.1.15): INR88_RS04750 (WP_193988592.1, 282 aa)
  (7,8-dihydropterin-6-yl)methyl diphosphate + 4-aminobenzoate = 7,8-dihydropteroate + diphosphate
- FolC, Folylpolyglutamate synthase/Dihydrofolate synthase (COG0285; EC 6.3.2.12;EC 6.3.2.17): INR88_RS10025 (WP_193987574.1, 421 aa)
  7,8-dihydropteroate + L-glutamate + ATP = 7,8-dihydrofolate + ADP + phosphate + H(+); (6S)-5,6,7,8-tetrahydrofolyl-(gamma-L-Glu)(n) + L-glutamate + ATP = (6S)-5,6,7,8-tetrahydrofolyl-(gamma-L-Glu)(n+1) + ADP + phosphate + H(+)
- FolA, Dihydrofolate reductase (COG0262; EC 1.5.1.3): INR88_RS02110 (WP_062570083.1, 163 aa)
  (6S)-5,6,7,8-tetrahydrofolate + NADP(+) = 7,8-dihydrofolate + NADPH + H(+)
